sjapgem S.japonica carotenoid curated: glycine cleavage
Organism: Saccharina japonica
3 reactions and 8 genes.

- glycine + a [glycine-cleavage complex H protein] N6-lipoyl-L-lysine + H+ <-> a [glycine-cleavage complex H protein] N6-aminomethyldihydrolipoyl-L-lysine + CO2 in the cytosol. glycine decarboxylase, encoded by (SJ06358) or (SJ08557).
- a [glycine-cleavage complex H protein] N6-aminomethyldihydrolipoyl-L-lysine + a tetrahydrofolate <-> a 5,10-methylene-tetrahydrofolate + a [glycine-cleavage complex H protein] N6-dihydrolipoyl-L-lysine + ammonium in the cytosol. aminomethyltransferase, encoded by (SJ19914) or (SJ16345) or (SJ08557).
- a [glycine-cleavage complex H protein] N6-dihydrolipoyl-L-lysine + NAD+ <-> a [glycine-cleavage complex H protein] N6-lipoyl-L-lysine + NADH + H+ in the cytosol. H-Gcv-protein-(dihydrolipoyl)lysine:NAD+ oxidoreductase, encoded by (SJ06474) or (SJ13629) or (SJ10661) or (SJ03718).